Organism: Schumannella soli. Proteins placed by automatic annotation (unreviewed entries).

Sub-pathway: D-alanine from L-alanine
Step 1 of 1: alanine racemase (EC 5.1.1.1). Genes: alr (FJ657_14175, A0A506Y3B4)
  L-alanine = D-alanine [RHEA:20249]

Pathway: D-alanine biosynthesis (amino-acid biosynthesis) in Schumannella soli.
